Pathway: Selenocompound metabolism - Granulicella mallensis
KEGG pathway gma00450
Organism: Granulicella mallensis (Prokaryotes > Bacteria > Acidobacteriota > Granulicella)
The steps and any description are KEGG's general ones. This genome's genes are matched to them by orthology.
Class: Metabolism > Metabolism of other amino acids

[Reactions]
L-Selenocysteine => L-Alanine + Hydrogen selenide. L-Selenocysteine + Reduced acceptor <=> Hydrogen selenide + L-Alanine + Acceptor (R03599, EC 4.4.1.16). Catalysed by cysteine desulfurase / selenocysteine lyase: AciX8_3987.
L-Seryl-tRNA(Sec) + Selenophosphoric acid => L-Selenocysteinyl-tRNA(Sec). L-Seryl-tRNA(Sec) + Selenophosphoric acid <=> L-Selenocysteinyl-tRNA(Sec) + Orthophosphate (R08219, EC 2.9.1.1). Catalysed by L-seryl-tRNA(Ser) seleniumtransferase: AciX8_3473.
Selenate => Adenylyl selenate. ATP + Selenate <=> Diphosphate + Adenylyl selenate (R04929, EC 2.7.7.4). Catalysed by sulfate adenylyltransferase subunit 1: AciX8_1162; sulfate adenylyltransferase subunit 2: AciX8_1161.
Selenohomocysteine => L-Selenomethionine. Selenohomocysteine + 5-Methyltetrahydropteroyltri-L-glutamate <=> L-Selenomethionine + Tetrahydropteroyltri-L-glutamate (R09365, EC 2.1.1.13). Catalysed by 5-methyltetrahydrofolate--homocysteine methyltransferase: AciX8_3232, AciX8_3233; methionine synthase / methylenetetrahydrofolate reductase (NADH): AciX8_3395.
L-Selenomethionine => Selenomethionyl-tRNA(Met). ATP + L-Selenomethionine + tRNA(Met) <=> AMP + Diphosphate + Selenomethionyl-tRNA(Met) (R04773, EC 6.1.1.10). Catalysed by methionyl-tRNA synthetase: AciX8_3386.
Selenite => Hydrogen selenide. Hydrogen selenide + 3 NADP+ + 3 H2O <=> Selenite + 3 NADPH + 5 H+ (R03596, EC 1.8.1.9). Catalysed by thioredoxin reductase (NADPH): AciX8_2054, AciX8_2077, AciX8_2176, AciX8_3022, AciX8_3772, AciX8_3926.
Methylselenic acid => Methaneselenol. 2 NADPH + 2 H+ + Methylselenic acid <=> 2 NADP+ + 2 H2O + Methaneselenol (R09372, EC 1.8.1.9). Catalysed by thioredoxin reductase (NADPH): AciX8_2054, AciX8_2077, AciX8_2176, AciX8_3022, AciX8_3772, AciX8_3926.

[Compounds on the reference map, across all species]
Protein; L-Alanine; Hydrogen selenide; Dimethyl selenide; Selenophosphoric acid; L-Selenomethionine; Selenomethionyl-tRNA(Met); Selenite; Adenylyl selenate; L-Selenocysteine; Se-Methyl-L-selenocysteine; Se-Methylselenomethionine; gamma-Glutamyl-Se-methylselenocysteine; Selenate; Selenohomocysteine; L-Selenocystathionine; Methaneselenol; L-Seryl-tRNA(Sec); L-Selenocysteinyl-tRNA(Sec); O-Phosphoseryl-tRNA(Sec); Selenodiglutathione; Glutathioselenol; Trimethylselenonium; 1-Methylseleno-N-acetyl-D-galactosamine; Methylselenic acid; Methylselenopyruvate; Methylselenocysteine Se-oxide
